Organism: Burkholderia lata. Proteins placed by automatic annotation (unreviewed entries).

Sub-pathway: pyridoxine 5'-phosphate from D-erythrose 4-phosphate
Step 4 of 5: 4-hydroxythreonine-4-phosphate dehydrogenase (EC 1.1.1.262). Genes: pdxA (Bcep18194_A6036, Q39D36)
  4-(phosphooxy)-L-threonine + NAD(+) = 3-amino-2-oxopropyl phosphate + CO2 + NADH [RHEA:32275]

Pathway: pyridoxine 5'-phosphate biosynthesis (cofactor biosynthesis) in Burkholderia lata.
